Organism: Streptomyces coelicolor A3 2 CFB NBC 0001, genome GCF_008931305.1 (Actinomycetota); 7 of 9 orthologous groups of one pathway present.

- FolE, GTP cyclohydrolase I (COG0302; EC 3.5.4.16): FQ762_RS17545 (WP_003975430.1, 201 aa)
  GTP + H2O = 7,8-dihydroneopterin 3'-triphosphate + formate + H(+)
- NIF3, GTP cyclohydrolase II (COG0327; EC 3.5.4.16): FQ762_RS11765 (WP_011028263.1, 285 aa)
  GTP + H2O = 7,8-dihydroneopterin 3'-triphosphate + formate + H(+)
- FolB, Dihydroneopterin aldolase (COG1539; EC 4.1.2.25): FQ762_RS17530 (WP_011028954.1, 119 aa)
  7,8-dihydroneopterin = 6-hydroxymethyl-7,8-dihydropterin + glycolaldehyde
- FolK, 7,8-dihydro-6-hydroxymethylpterin-pyrophosphokinase (COG0801; EC 2.7.6.3): FQ762_RS17535 (WP_003975432.1, 203 aa)
  6-hydroxymethyl-7,8-dihydropterin + ATP = (7,8-dihydropterin-6-yl)methyl diphosphate + AMP + H(+)
- FolP, Dihydropteroate synthase (COG0294; EC 2.5.1.15): FQ762_RS17520 (WP_003975435.1, 288 aa), FQ762_RS26580 (WP_016327205.1, 286 aa)
  (7,8-dihydropterin-6-yl)methyl diphosphate + 4-aminobenzoate = 7,8-dihydropteroate + diphosphate
- FolC, Folylpolyglutamate synthase/Dihydrofolate synthase (COG0285; EC 6.3.2.12;EC 6.3.2.17): FQ762_RS13400 (WP_134111893.1, 507 aa)
  7,8-dihydropteroate + L-glutamate + ATP = 7,8-dihydrofolate + ADP + phosphate + H(+); (6S)-5,6,7,8-tetrahydrofolyl-(gamma-L-Glu)(n) + L-glutamate + ATP = (6S)-5,6,7,8-tetrahydrofolyl-(gamma-L-Glu)(n+1) + ADP + phosphate + H(+)
- FolA, Dihydrofolate reductase (COG0262; EC 1.5.1.3): FQ762_RS02050 (WP_161269947.1, 204 aa), FQ762_RS14420 (WP_003975987.1, 188 aa), FQ762_RS19085 (WP_011029175.1, 215 aa), FQ762_RS27160 (WP_003973718.1, 194 aa), FQ762_RS36310 (WP_161270375.1, 190 aa), FQ762_RS39340 (WP_011031787.1, 193 aa), FQ762_RS39510 (WP_161270410.1, 201 aa)
  (6S)-5,6,7,8-tetrahydrofolate + NADP(+) = 7,8-dihydrofolate + NADPH + H(+)
Not found in this genome: FolE2 (COG1469), PhoA (COG1785)

Pathway or system: Folate biosynthesis.
